Organism: Cryobacterium ruanii. Proteins placed by automatic annotation (unreviewed entries).

Member: D-alanine--D-alanine ligase (EC 6.3.2.4). Genes: ddl (E3T47_12495, A0A4R9ALD9), ddl (E3T47_14980, A0A4V3ISZ5)
  2 D-alanine + ATP = D-alanyl-D-alanine + ADP + phosphate + H(+) [RHEA:11224]
Member: UDP-N-acetylmuramate dehydrogenase (EC 1.3.1.98). Genes: murB (E3T47_07805, A0A4R9AN04)
  UDP-N-acetyl-alpha-D-muramate + NADP(+) = UDP-N-acetyl-3-O-(1-carboxyvinyl)-alpha-D-glucosamine + NADPH + H(+) [RHEA:12248]
Member: glutamate racemase (EC 5.1.1.3). Genes: murI (E3T47_02870, A0A4R9AUG1)
  L-glutamate = D-glutamate [RHEA:12813]
Member: UDP-N-acetylmuramoyl-L-alanine--D-glutamate ligase (EC 6.3.2.9). Genes: murD (E3T47_10325, A0A4R9AM64)
  UDP-N-acetyl-alpha-D-muramoyl-L-alanine + D-glutamate + ATP = UDP-N-acetyl-alpha-D-muramoyl-L-alanyl-D-glutamate + ADP + phosphate + H(+) [RHEA:16429]
Member: UDP-N-acetylglucosamine 1-carboxyvinyltransferase (EC 2.5.1.7). Genes: murA (E3T47_14965, A0A4R9AJS4)
  phosphoenolpyruvate + UDP-N-acetyl-alpha-D-glucosamine = UDP-N-acetyl-3-O-(1-carboxyvinyl)-alpha-D-glucosamine + phosphate [RHEA:18681]
Member: UDP-N-acetylmuramate--L-alanine ligase (EC 6.3.2.8). Genes: murC (E3T47_10310, A0A4R9ALJ1)
  UDP-N-acetyl-alpha-D-muramate + L-alanine + ATP = UDP-N-acetyl-alpha-D-muramoyl-L-alanine + ADP + phosphate + H(+) [RHEA:23372]
Member: UDP-N-acetylmuramoyl-tripeptide--D-alanyl-D-alanine ligase (EC 6.3.2.10). Genes: murF (E3T47_10335, A0A4V3IT92)
  D-alanyl-D-alanine + UDP-N-acetyl-alpha-D-muramoyl-L-alanyl-gamma-D-glutamyl-meso-2,6-diaminopimelate + ATP = UDP-N-acetyl-alpha-D-muramoyl-L-alanyl-gamma-D-glutamyl-meso-2,6-diaminopimeloyl-D-alanyl-D-alanine + ADP + phosphate + H(+) [RHEA:28374]
Member: phospho-N-acetylmuramoyl-pentapeptide-transferase (EC 2.7.8.13). Genes: mraY (E3T47_10330, A0A4R9ALJ8)
  UDP-N-acetyl-alpha-D-muramoyl-L-alanyl-gamma-D-glutamyl-meso-2,6-diaminopimeloyl-D-alanyl-D-alanine + di-trans,octa-cis-undecaprenyl phosphate = di-trans,octa-cis-undecaprenyl diphospho-N-acetyl-alpha-D-muramoyl-L-alanyl-D-glutamyl-meso-2,6-diaminopimeloyl-D-alanyl-D-alanine + UMP [RHEA:28386]
Member: undecaprenyldiphospho-muramoylpentapeptide beta-N-acetylglucosaminyltransferase (EC 2.4.1.227). Genes: murG (E3T47_10315, A0A4R9ALJ3)
  di-trans,octa-cis-undecaprenyl diphospho-N-acetyl-alpha-D-muramoyl-L-alanyl-D-glutamyl-meso-2,6-diaminopimeloyl-D-alanyl-D-alanine + UDP-N-acetyl-alpha-D-glucosamine = di-trans,octa-cis-undecaprenyl diphospho-[N-acetyl-alpha-D-glucosaminyl-(1->4)]-N-acetyl-alpha-D-muramoyl-L-alanyl-D-glutamyl-meso-2,6-diaminopimeloyl-D-alanyl-D-alanine + UDP + H(+) [RHEA:31227]
Member: lipid II isoglutaminyl synthase (glutamine-hydrolyzing) (EC 6.3.5.13); glutaminase (EC 3.5.1.2). Genes: gatD (E3T47_04170, A0A4R9AQ18)
  beta-D-GlcNAc-(1->4)-Mur2Ac(oyl-L-Ala-gamma-D-Glu-L-Lys-D-Ala-D-Ala)-di-trans,octa-cis-undecaprenyl diphosphate + L-glutamine + ATP + H2O = beta-D-GlcNAc-(1->4)-Mur2Ac(oyl-L-Ala-D-isoglutaminyl-L-Lys-D-Ala-D-Ala)-di-trans,octa-cis-undecaprenyl diphosphate + L-glutamate + ADP + phosphate + H(+) [RHEA:57928]
  L-glutamine + H2O = L-glutamate + NH4(+) [RHEA:15889]
Member: lipid II isoglutaminyl synthase (glutamine-hydrolyzing) (EC 6.3.5.13). Genes: murT (E3T47_04165, A0A4R9ARQ6)
  beta-D-GlcNAc-(1->4)-Mur2Ac(oyl-L-Ala-gamma-D-Glu-L-Lys-D-Ala-D-Ala)-di-trans,octa-cis-undecaprenyl diphosphate + L-glutamine + ATP + H2O = beta-D-GlcNAc-(1->4)-Mur2Ac(oyl-L-Ala-D-isoglutaminyl-L-Lys-D-Ala-D-Ala)-di-trans,octa-cis-undecaprenyl diphosphate + L-glutamate + ADP + phosphate + H(+) [RHEA:57928]
  beta-D-GlcNAc-(1->4)-Mur2Ac(oyl-L-Ala-gamma-D-O-P-Glu-L-Lys-D-Ala-D-Ala)-di-trans,octa-cis-undecaprenyl diphosphate + NH4(+) = beta-D-GlcNAc-(1->4)-Mur2Ac(oyl-L-Ala-D-isoglutaminyl-L-Lys-D-Ala-D-Ala)-di-trans,octa-cis-undecaprenyl diphosphate + phosphate + H(+) [RHEA:57932]
  beta-D-GlcNAc-(1->4)-Mur2Ac(oyl-L-Ala-gamma-D-Glu-L-Lys-D-Ala-D-Ala)-di-trans,octa-cis-undecaprenyl diphosphate + ATP = beta-D-GlcNAc-(1->4)-Mur2Ac(oyl-L-Ala-gamma-D-O-P-Glu-L-Lys-D-Ala-D-Ala)-di-trans,octa-cis-undecaprenyl diphosphate + ADP [RHEA:59488]
Other members. Genes: murE (E3T47_10340, A0A4R9AMX4)

Pathway: peptidoglycan biosynthesis (cell wall biogenesis) in Cryobacterium ruanii.
